Organism: Limnobaculum zhutongyuii. Proteins placed by automatic annotation (unreviewed entries).

Sub-pathway: L-asparagine from L-aspartate (ammonia route)
Step 1 of 1: aspartate--ammonia ligase (EC 6.3.1.1). Genes: asnA (EKN56_20445, A0A411WQQ1)
  L-aspartate + NH4(+) + ATP = L-asparagine + AMP + diphosphate + H(+) [RHEA:11372]

Pathway: L-asparagine biosynthesis (amino-acid biosynthesis) in Limnobaculum zhutongyuii.
